Selenocompound metabolism in Ignisphaera aggregans (strain DSM 17230 / JCM 13409 / AQ1.S1)
Subsystem of Path2Models BMID000000140894, a genome-scale metabolic model of Ignisphaera aggregans (strain DSM 17230 / JCM 13409 / AQ1.S1). It holds 9 reactions and 10 genes.
The model assigns no subsystems; reactions are grouped by the KEGG pathway of their KEGG reaction, so a group may be only a fragment of its pathway. Arrows are two-way because the pipeline did not curate directions.

1. Hydrogen selenide:NADP+ oxidoreductase, EC 1.8.1.2, 1.8.1.9
   2 H(+) + 3 H2O + 3 NADP(+) + hydrogen selenide ⇌ 5 H(+) + selenous acid + 3 NADPH  (intracellular)
   Genes: Igag_1334 or Igag_1739

2. L-selenocysteine selenide-lyase (L-alanine-forming), EC 4.4.1.16
   H(+) + L-alanine zwitterion + an oxidized electron acceptor + hydrogen selenide ⇌ AH2 + L-selenocysteine zwitterion  (intracellular)
   Genes: Igag_1781

3. O-phosphorylhomoserine:selenocysteine Se-(3-amino-3-carboxypropyl)transferase, EC 2.5.1.-, 2.5.1.48
   H(+) + O-phosphonato-L-homoserine(2-) + L-selenocysteine zwitterion ⇌ H(+) + L-selenocystathionine + phosphate  (intracellular)
   Genes: Igag_1348

4. O4-succinyl-L-homoserine:L-selenocysteine Se-(3-amino-3-carboxypropyl)transferase, EC 2.5.1.48
   H(+) + L-selenocystathionine + succinate(2-) ⇌ L-selenocysteine zwitterion + O-succinyl-L-homoserinate(1-)  (intracellular)
   Genes: Igag_1348

5. Se-methyl-L-selenocysteine methaneselenol-lyase (deaminating; pyruvate-forming), EC 4.4.1.16
   H2O + Se-methyl-L-selenocysteine zwitterion ⇌ NH4(+) + pyruvate + methylselenol  (intracellular)
   Genes: Igag_1781

6. methaneselenol:NADP+ oxidoreductase, EC 1.8.1.9
   2 H2O + 2 NADP(+) + methylselenol ⇌ 2 H(+) + Methylselenic acid + 2 NADPH  (intracellular)
   Genes: Igag_1334 or Igag_1739

7. ATP:selenate adenylyltransferase, EC 2.7.7.4
   2 H(+) + selenic acid + ATP ⇌ 2 H(+) + diphosphate(3-) + adenosine 5'-phosphoselenate  (intracellular)
   Genes: MetaCyc_GHAH_1262_MONOMER

8. Selenomethionine:tRNAMet ligase (AMP-forming), EC 6.1.1.10
   diphosphate(3-) + AMP + Sem-tRNA(Met) ⇌ L-selenomethionine + ATP + tRNA(Met)  (intracellular)
   Genes: Igag_1247

9. 5-methyltetrahydropteroyltri-L-glutamate:L-selenohomocysteine Se-methyltransferase, EC 2.1.1.13, 2.1.1.14
   5 H(+) + L-selenomethionine + tetrahydropteroyltri-L-glutamate(4-) ⇌ 5 H(+) + selenohomocysteine + 5-methyltetrahydropteroyltri-L-glutamate(4-)  (intracellular)
   Genes: Igag_0284 or Igag_0649 or Igag_0650 or MetaCyc_GHAH_667_MONOMER